Organism: Orrella marina. Proteins placed by automatic annotation (unreviewed entries).

Sub-pathway: dUMP from dCTP (dUTP route)
Step 1 of 2: dCTP deaminase (EC 3.5.4.13). Genes: dcd (DBV39_12320, A0A2R4XKP0)
  dCTP + H2O + H(+) = dUTP + NH4(+) [RHEA:22680]
Step 2 of 2: dUTP diphosphatase (EC 3.6.1.23). Genes: dut (DBV39_06120, A0A2R4XHU0)
  dUTP + H2O = dUMP + diphosphate + H(+) [RHEA:10248]

Pathway: dUMP biosynthesis (pyrimidine metabolism) in Orrella marina.
